L-isoleucine biosynthesis in Micromonospora auratinigra

Class: Amino-acid biosynthesis. Proteins placed by automatic annotation (unreviewed entries).

Sub-pathway: 2-oxobutanoate from pyruvate
Step 1 of 3: (R)-citramalate synthase (EC 2.3.3.21). Genes: GA0070611_5903 (A0A1A9AA02)
  pyruvate + acetyl-CoA + H2O = (3R)-citramalate + CoA + H(+) [RHEA:19045]

Sub-pathway: L-isoleucine from 2-oxobutanoate
Step 1 of 4: acetolactate synthase (EC 2.2.1.6). Genes: GA0070611_5891 (A0A1A9A9X7), GA0070611_5892 (A0A1A9AA18)
  2 pyruvate + H(+) = (2S)-2-acetolactate + CO2 [RHEA:25249]
Step 2 of 4: ketol-acid reductoisomerase (NADP(+)) (EC 1.1.1.86); ketol-acid reductoisomerase [NAD(P)(+)] (EC 1.1.1.383). Genes: ilvC (GA0070611_5893, A0A1A9A9Y3)
  (2R)-2,3-dihydroxy-3-methylbutanoate + NADP(+) = (2S)-2-acetolactate + NADPH + H(+) [RHEA:22068]
  (2R,3R)-2,3-dihydroxy-3-methylpentanoate + NADP(+) = (S)-2-ethyl-2-hydroxy-3-oxobutanoate + NADPH + H(+) [RHEA:13493]
Step 3 of 4: dihydroxy-acid dehydratase (EC 4.2.1.9). Genes: ilvD (GA0070611_5889, A0A1A9A9U8)
  (2R,3R)-2,3-dihydroxy-3-methylpentanoate = (S)-3-methyl-2-oxopentanoate + H2O [RHEA:27694]
  (2R)-2,3-dihydroxy-3-methylbutanoate = 3-methyl-2-oxobutanoate + H2O [RHEA:24809]
Step 4 of 4: branched-chain-amino-acid transaminase (EC 2.6.1.42). Genes: GA0070611_5898 (A0A1A9AA66)
  L-isoleucine + 2-oxoglutarate = (S)-3-methyl-2-oxopentanoate + L-glutamate [RHEA:24801]
  L-leucine + 2-oxoglutarate = 4-methyl-2-oxopentanoate + L-glutamate [RHEA:18321]
  L-valine + 2-oxoglutarate = 3-methyl-2-oxobutanoate + L-glutamate [RHEA:24813]
